Urea cycle in Clostridium boliviensis ERR171272
Subsystem of AGORA2 Clostridium boliviensis ERR171272, a genome-scale metabolic model of Clostridium boliviensis ERR171272, version 2.01. It holds 7 reactions and 11 genes.

- Acetyl-CoA + L-glutamate => N-acetyl-L-glutamate(2-) + Coenzyme A + proton in the cytosol. N-acetylglutamate synthase (EC 2.3.1.1), encoded by ERR171272.contigs.RAST.CDS.1953.
- N(2)-acetyl-L-ornithine + Water <=> Acetate + Ornithine in the cytosol. Acetylornithine deacetylase, reversible (EC 3.5.1.14, 3.5.1.16), encoded by ERR171272.contigs.RAST.CDS.1925 or ERR171272.contigs.RAST.CDS.3779 or ERR171272.contigs.RAST.CDS.1940 or ERR171272.contigs.RAST.CDS.1798 or ERR171272.contigs.RAST.CDS.1938.
- Carbamoyl phosphate + Ornithine <=> L-citrulline + proton + hydrogenphosphate in the cytosol. ornithine carbamoyltransferase (EC 2.1.3.3), encoded by ERR171272.contigs.RAST.CDS.4240 or ERR171272.contigs.RAST.CDS.3780.
- proton + Ornithine => Carbon dioxide + Putrescine in the cytosol. Ornithine Decarboxylase (EC 4.1.1.17), encoded by ERR171272.contigs.RAST.CDS.4983.
- S-Adenosylmethioninamine + Putrescine => 5-Methylthioadenosine + proton + Spermidine in the cytosol. Spermidine Synthase (EC 2.5.1.16), encoded by ERR171272.contigs.RAST.CDS.789.
- 2-acetamido-5-oxopentanoate + Nicotinamide adenine dinucleotide phosphate + hydrogenphosphate <=> N-acetyl-L-gamma-glutamyl phosphate(3-) + proton + Nicotinamide adenine dinucleotide phosphate - reduced in the cytosol. N-acetyl-g-glutamyl-phosphate reductase (EC 1.2.1.38), encoded by ERR171272.contigs.RAST.CDS.1956.
- L-Glutamate 5-semialdehyde => 1-Pyrroline-5-carboxylate + Water + proton in the cytosol. L-Glutamate 5-Semialdehyde Dehydratase (Spontaneous), no gene assigned.